Organism: Chenopodium quinoa
Source: MapMan bin assignment (PLAZA 5.0)

Genes assigned to this bin (5):
- LOC110692247 (NADPH--cytochrome P450 reductase-like)
- LOC110709794 (NADPH--cytochrome P450 reductase-like)
- AUR62021298
- LOC110740174 (NADPH--cytochrome P450 reductase-like)
- LOC110724642 (NADPH--cytochrome P450 reductase-like)

MapMan bin: Cell wall organisation > lignin > monolignol biosynthesis > Cyt-P450 hydroxylase electron supply > NADPH:cytochrome P450 reductase (CPR)
Identifier: 21.6.1.10.1
Parent bin: Cell wall organisation > lignin > monolignol biosynthesis > Cyt-P450 hydroxylase electron supply
